A KEGG organism pathway
Organism: Hymenobacter weizhouensis (Prokaryotes > Bacteria > Bacteroidota > Hymenobacter)
Projected from a reference pathway through KEGG orthologs, so not all of it need apply to this organism.
Only part of this genome's gene assignments is listed here.

Reactions:
  3-Methyl-2-oxobutanoic acid => 2-Dehydropantoate. 5,10-Methylenetetrahydrofolate + 3-Methyl-2-oxobutanoic acid + H2O <=> Tetrahydrofolate + 2-Dehydropantoate (R01226, EC 2.1.2.11). Catalysed by 3-methyl-2-oxobutanoate hydroxymethyltransferase: panB (OIS53_19700).
  Pantetheine 4'-phosphate <=> Dephospho-CoA. ATP + Pantetheine 4'-phosphate <=> Diphosphate + Dephospho-CoA (R03035, EC 2.7.7.3). Catalysed by pantetheine-phosphate adenylyltransferase: coaD (OIS53_01770).
  (R)-Pantoate + beta-Alanine => Pantothenate. ATP + (R)-Pantoate + beta-Alanine <=> AMP + Diphosphate + Pantothenate (R02473, EC 6.3.2.1). Catalysed by pantoate--beta-alanine ligase: panC (OIS53_14475).

This pathway is Pantothenate and CoA biosynthesis - Hymenobacter weizhouensis.
KEGG pathway hyu00770
Class: Metabolism > Metabolism of cofactors and vitamins

Modules complete in this genome:
  Coenzyme A biosynthesis, pantothenate => CoA (M00120)
